Organism: Glycine max
Source: MapMan bin assignment (PLAZA 5.0)

Genes assigned to this bin (13):
- Glyma.11G176373
- LOC100306101 (pyrophosphorylase PPa4-like)
- LOC100306258 (uncharacterized LOC100306258)
- LOC100500040 (soluble inorganic pyrophosphatase)
- LOC100500365 (soluble inorganic pyrophosphatase 1)
- LOC100527417 (uncharacterized LOC100527417)
- LOC100527574 (uncharacterized LOC100527574)
- LOC100780413 (soluble inorganic pyrophosphatase 1)
- LOC100781312 (soluble inorganic pyrophosphatase 3)
- LOC100781974 (soluble inorganic pyrophosphatase 1)
- LOC100784203 (soluble inorganic pyrophosphatase 4)
- LOC100811094 (soluble inorganic pyrophosphatase 1)
- LOC106794139 (soluble inorganic pyrophosphatase 1)

MapMan bin: Multi-process regulation > pyrophosphate homeostasis > cytosolic pyrophosphatase
Identifier: 27.6.1
Parent bin: Multi-process regulation > pyrophosphate homeostasis
